A KEGG organism pathway
Organism: Thermoproteus tenax (Prokaryotes > Archaea > Thermoproteota > Thermoproteus)
Genes are placed on KEGG's reference pathway by orthology. The organism may not use every step.

## Reactions
* 2,4-Diamino-6-nitrotoluene <=> 2,4-Diamino-6-hydroxylaminotoluene (R08034, EC 1.12.99.6, 1.2.7.1). Catalysed by pyruvate ferredoxin oxidoreductase alpha subunit: oorA (TTX_0209), oorA (TTX_1785), oorA (TTX_2034); pyruvate ferredoxin oxidoreductase beta subunit: oorB (TTX_0210), oorB (TTX_1786), oorB (TTX_2033); pyruvate ferredoxin oxidoreductase delta subunit: oorD (TTX_1784), oorD (TTX_2035); pyruvate ferredoxin oxidoreductase gamma subunit: oorC (TTX_1782), oorC (TTX_2036); hydrogenase large subunit: hynL (TTX_0033); hydrogenase small subunit: hynS (TTX_0031).
* 2,4-Diamino-6-hydroxylaminotoluene <=> 2,4,6-Triaminotoluene (R08035, EC 1.8.1.22). Catalysed by dissimilatory sulfite reductase alpha subunit: dsrA (TTX_0424), dsrA (TTX_0426), dsrA (TTX_1188); dissimilatory sulfite reductase beta subunit: dsrA (TTX_0423), dsrA (TTX_0427), dsrB (TTX_1187).

## Compounds on the reference map, across all species
4-Cresol; (S)-Methylmalonate semialdehyde; 2,4-Dinitrotoluene; 2,4-Diaminotoluene; Trinitrotoluene; 4-Hydroxylamino-2,6-dinitrotoluene; 2-Hydroxylamino-4,6-dinitrotoluene; 4-Amino-2,6-dinitrotoluene; 2-Amino-4,6-dinitrotoluene; 2,4-Diamino-6-nitrotoluene; 2,6-Diamino-4-nitrotoluene; 2-Amino-4-nitrotoluene; 2,4-Diamino-6-hydroxylaminotoluene; 2,4,6-Triaminotoluene; 2,4,6-Trihydroxytoluene; 2,4-Dihydroxylamino-6-nitrotoluene; 4-Amino-2-hydroxylamino-6-nitrotoluene; 4,4',6,6'-Tetranitro-2,2'-azoxytoluene; 2,4',6,6'-Tetranitro-2',4-azoxytoluene; 2,2',6,6'-Tetranitro-4,4'-azoxytoluene; 2-Amino-5-hydroxyl-4-hydroxylamino-6-nitrotoluene; 4-Acetamido-2-amino-6-nitrotoluene; 4-Methyl-5-nitrocatechol; 2-Hydroxy-5-methylquinone; 2,4,5-Trihydroxytoluene; cis,cis-2,4-Dihydroxy-5-methyl-6-oxo-2,4-hexadienoate; 4-Amino-2-nitrotoluene

Name of this pathway: Nitrotoluene degradation - Thermoproteus tenax
KEGG pathway ttn00633
Class: Metabolism > Xenobiotics biodegradation and metabolism

## Related pathways
* Valine, leucine and isoleucine degradation
